Organism: Saccharomyces cerevisiae

Inferred computationally, by protein orthology, from the curated human pathway; names of forms and residue numbers follow that pathway's proteins.

Steps:

1. K+-independent Li+/Ca2+ exchanger transport
4 Li+ [extracellular region] + Ca2+ [cytosol] -> 4 Li+ [cytosol] + Ca2+ [extracellular region]
Catalyst: ECM27 [plasma membrane], calcium:monoatomic cation antiporter activity
Where:
  Li+ = lithium(1+)
PMID: 14625281, 15060069

Genes (1): ECM27

Name of the pathway: Sodium/Calcium exchangers
Reactome R-SCE-425561; GO: calcium ion transmembrane transport (GO:0070588)

Parent pathway: Metal ion SLC transporters

PMID: 12734757, 17716241, 14770312